Arginine and proline metabolism in Ectothiorhodospira haloalkaliphila ATCC 51935
Subsystem of EMBL GEMs Ectothiorhodospira haloalkaliphila ATCC 51935, a genome-scale metabolic model of Ectothiorhodospira haloalkaliphila ATCC 51935. It holds 27 reactions and 24 genes.
The model file names no subsystems; reactions are grouped by the subsystem or pathway that their identifiers have in BiGG, VMH, KEGG or MetaCyc, so a group may be only a fragment of its pathway.

- 4-Aminobutanoate + 2-Oxoglutarate => L-Glutamate + Succinic semialdehyde in the cytosol. 4-aminobutyrate transaminase (EC 2.6.1.19), no gene assigned.
- Acetyl-CoA + L-Glutamate => N-Acetyl-L-glutamate + Coenzyme A + H+ in the cytosol. N-acetylglutamate synthase (EC 2.3.1.1), encoded by WP_025282834.1 or WP_026623560.1.
- N-Acetyl-L-glutamate + ATP => N-Acetyl-L-glutamyl 5-phosphate + ADP in the cytosol. Acetylglutamate kinase (EC 2.7.2.8), encoded by WP_025280256.1.
- N-Acetyl-L-glutamate 5-semialdehyde + Nicotinamide adenine dinucleotide phosphate + Phosphate <=> N-Acetyl-L-glutamyl 5-phosphate + H+ + Nicotinamide adenine dinucleotide phosphate - reduced in the cytosol. N-acetyl-g-glutamyl-phosphate reductase (EC 1.2.1.38), encoded by WP_025280763.1.
- N2-Acetyl-L-ornithine + 2-Oxoglutarate <=> N-Acetyl-L-glutamate 5-semialdehyde + L-Glutamate in the cytosol. Acetylornithine transaminase (EC 2.6.1.11), encoded by WP_025282342.1.
- ATP + L-Glutamate => ADP + L-Glutamate 5-phosphate in the cytosol. Glutamate 5-kinase (EC 2.7.2.11), encoded by WP_025282993.1.
- L-Glutamate 5-phosphate + H+ + Nicotinamide adenine dinucleotide phosphate - reduced => L-Glutamate 5-semialdehyde + Nicotinamide adenine dinucleotide phosphate + Phosphate in the cytosol. Glutamate-5-semialdehyde dehydrogenase (EC 1.2.1.41), encoded by WP_025282174.1.
- L-Glutamate 5-semialdehyde => 1-Pyrroline-5-carboxylate + H+ + H2O in the cytosol. L-glutamate 5-semialdehyde dehydratase (spontaneous), spontaneous (no gene).
- 1-Pyrroline-5-carboxylate + 2 H2O + Nicotinamide adenine dinucleotide => L-Glutamate + H+ + Nicotinamide adenine dinucleotide - reduced in the cytosol. 1-pyrroline-5-carboxylate dehydrogenase (EC 1.5.1.12), encoded by WP_025281856.1.
- 1-Pyrroline-5-carboxylate + 2 H+ + Nicotinamide adenine dinucleotide phosphate - reduced => Nicotinamide adenine dinucleotide phosphate + L-Proline in the cytosol. Pyrroline-5-carboxylate reductase (EC 1.5.1.2), encoded by WP_025282747.1.
- Flavin adenine dinucleotide oxidized + L-Proline => 1-Pyrroline-5-carboxylate + Flavin adenine dinucleotide reduced + H+ in the cytosol. Proline dehydrogenase (EC 1.5.99.8), encoded by WP_025281856.1.
- H2O + Nicotinamide adenine dinucleotide + Succinic semialdehyde => 2 H+ + Nicotinamide adenine dinucleotide - reduced + Succinate in the cytosol. Succinate-semialdehyde dehydrogenase (NAD) (EC 1.2.1.24), encoded by WP_035369143.1.
- H2O + Nicotinamide adenine dinucleotide phosphate + Succinic semialdehyde => 2 H+ + Nicotinamide adenine dinucleotide phosphate - reduced + Succinate in the cytosol. Succinate-semialdehyde dehydrogenase (NADP) (EC 1.2.1.79), encoded by WP_035369143.1.
- N2-Acetyl-L-ornithine + H2O => Acetate + Ornithine in the cytosol. Acetylornithine deacetylase (EC 3.5.1.16), encoded by WP_084306725.1.
- Carbamoyl phosphate + Ornithine <=> L-Citrulline + H+ + Phosphate in the cytosol. Ornithine carbamoyltransferase (EC 2.1.3.3), encoded by WP_025282343.1.
- L-Aspartate + ATP + L-Citrulline => AMP + N(omega)-(L-Arginino)succinate + H+ + Diphosphate in the cytosol. Argininosuccinate synthase (EC 6.3.4.5), encoded by WP_025282327.1.
- N(omega)-(L-Arginino)succinate <=> L-Arginine + Fumarate in the cytosol. Argininosuccinate lyase (EC 4.3.2.1), encoded by WP_025280181.1.
- L-Arginine + H+ => Agmatine + CO2 in the cytosol. Arginine decarboxylase (EC 4.1.1.19), encoded by WP_025280386.1.
- S-Adenosyl-L-methionine + H+ => S-Adenosylmethioninamine + CO2 in the cytosol. Adenosylmethionine decarboxylase (EC 4.1.1.50), no gene assigned.
- S-Adenosylmethioninamine + Putrescine => 5-Methylthioadenosine + H+ + Spermidine in the cytosol. Spermidine synthase (EC 2.5.1.16), encoded by WP_025282403.1.
- 5-Methylthioadenosine + Phosphate => Adenine + 5-Methylthio-5-deoxy-D-ribose 1-phosphate in the cytosol. 5  methylthioadenosine phosphorylase (EC 2.4.2.28), encoded by WP_025281844.1.
- 5-Methylthio-5-deoxy-D-ribose 1-phosphate <=> 5-Methylthio-5-deoxy-D-ribulose 1-phosphate in the cytosol. 5-methylthioribose-1-phosphate isomerase (EC 5.3.1.23), encoded by WP_025281594.1.
- 5-Methylthio-5-deoxy-D-ribulose 1-phosphate => H2O + 2,3-diketo-5-methylthio-1-phosphopentane in the cytosol. 5-Methylthio-5-deoxy-D-ribulose 1-phosphate dehydratase (EC 4.2.1.109), encoded by WP_025282452.1.
- 3 H2O + 2,3-diketo-5-methylthio-1-phosphopentane => Formate + 6 H+ + Phosphate + 2-keto-4-methylthiobutyrate in the cytosol. 2 3 diketo 5 methylthio 1 phosphopentane degradation reaction, no gene assigned.
- H2O + L-Prolinylglycine => Glycine + L-Proline in the cytosol. Aminopeptidase (pro-gly), encoded by WP_025281152.1 or WP_025281405.1 or WP_025281434.1.
- L-Arginine + H+ => Agmatine + CO2 in the periplasm. Arginine decarboxylase (EC 4.1.1.19), encoded by WP_025280386.1.
- 2 ATP + L-Glutamine + H2O + Bicarbonate => 2 ADP + Carbamoyl phosphate + L-Glutamate + 2 H+ + Phosphate in the cytosol. Carbamoyl-phosphate synthase (glutamine-hydrolysing) (EC 6.3.5.5), encoded by WP_025280926.1 or WP_025280927.1 or (WP_025280926.1 and WP_025280927.1).

Genes: WP_025280256.1, WP_025282834.1, WP_026623560.1, WP_084306725.1, WP_025282342.1, WP_025280763.1, WP_025281152.1, WP_025281405.1, WP_025281434.1, WP_025280386.1, WP_025280181.1, WP_025282327.1, WP_025280926.1, WP_025280927.1, WP_025282174.1, WP_025282993.1, WP_025282452.1, WP_025281844.1, WP_025281594.1, WP_025282343.1, WP_025281856.1, WP_025282747.1, WP_025282403.1, WP_035369143.1